Phosphatidylglycerol biosynthesis in Photorhabdus asymbiotica subsp. asymbiotica ATCC 43949

Class: Phospholipid metabolism. Proteins placed by automatic annotation (unreviewed entries).

Sub-pathway: phosphatidylglycerol from CDP-diacylglycerol
Step 2 of 2: phosphatidylglycerophosphatase (EC 3.1.3.27). Genes: PAU_03480 (C7BJP3)
  a 1,2-diacyl-sn-glycero-3-phospho-(1'-sn-glycero-3'-phosphate) + H2O = a 1,2-diacyl-sn-glycero-3-phospho-(1'-sn-glycerol) + phosphate [RHEA:33751]
